Pathway: Base excision repair - Thermodesulfobium narugense
KEGG pathway tnr03410
Organism: Thermodesulfobium narugense (Prokaryotes > Bacteria > Thermodesulfobiota > Thermodesulfobium)
Genes are placed on KEGG's reference pathway by orthology. The organism may not use every step.
Only part of this genome's gene assignments is listed here.
Class: Genetic Information Processing > Replication and repair

Genes
  Thena_1210: exodeoxyribonuclease III Xth [K01142; EC 3.1.11.2]
  Thena_1616: Xylose isomerase domain-containing protein TIM barrel [K01151; EC 3.1.21.2]
  Thena_0201: phosphoesterase RecJ domain protein [K07462; EC 3.1.-.-]
  Thena_0583: DNA-(apurinic or apyrimidinic site) lyase [K10773; EC 3.2.2.-, 4.2.99.18]
  Thena_0760: HhH-GPD family protein [K10773; EC 3.2.2.-, 4.2.99.18]
  Thena_0773: phage SPO1 DNA polymerase-related protein [K21929; EC 3.2.2.27]
